Tetrahydrofolate biosynthesis in Prevotella aff. ruminicola Tc2-24

Class: Cofactor biosynthesis. Proteins placed by automatic annotation (unreviewed entries).

Sub-pathway: 2-amino-4-hydroxy-6-hydroxymethyl-7,8-dihydropteridine diphosphate from 7,8-dihydroneopterin triphosphate
Step 3 of 4: dihydroneopterin aldolase (EC 4.1.2.25). Genes: SAMN04487850_1364 (A0A1I0NUV8)
  7,8-dihydroneopterin = 6-hydroxymethyl-7,8-dihydropterin + glycolaldehyde [RHEA:10540]

Sub-pathway: 5,6,7,8-tetrahydrofolate from 7,8-dihydrofolate
Step 1 of 1: dihydrofolate reductase (EC 1.5.1.3). Genes: SAMN04487850_1350 (A0A1I0NW16)
  (6S)-5,6,7,8-tetrahydrofolate + NADP(+) = 7,8-dihydrofolate + NADPH + H(+) [RHEA:15009]

Not placed at a step:
Other members. Genes: SAMN04487850_0316 (A0A1I0M410), SAMN04487850_1381 (A0A1I0NVS3)
